Organism: Paenibacillus elgii. Proteins placed by automatic annotation (unreviewed entries).

Sub-pathway: L-valine from pyruvate
Step 1 of 4: acetolactate synthase (EC 2.2.1.6). Genes: AV654_29445 (A0A161S5J2), AV654_29450 (A0A163V6L7)
  2 pyruvate + H(+) = (2S)-2-acetolactate + CO2 [RHEA:25249]
Step 2 of 4: ketol-acid reductoisomerase (NADP(+)) (EC 1.1.1.86); ketol-acid reductoisomerase [NAD(P)(+)] (EC 1.1.1.383). Genes: ilvC (AV654_29455, A0A163V6M5)
  (2R)-2,3-dihydroxy-3-methylbutanoate + NADP(+) = (2S)-2-acetolactate + NADPH + H(+) [RHEA:22068]
  (2R,3R)-2,3-dihydroxy-3-methylpentanoate + NADP(+) = (S)-2-ethyl-2-hydroxy-3-oxobutanoate + NADPH + H(+) [RHEA:13493]
Step 3 of 4: dihydroxy-acid dehydratase (EC 4.2.1.9). Genes: ilvD (AV654_15470, A0A163Y4N1), ilvD (AV654_33475, A0A165PS34)
  (2R)-2,3-dihydroxy-3-methylbutanoate = 3-methyl-2-oxobutanoate + H2O [RHEA:24809]
  (2R,3R)-2,3-dihydroxy-3-methylpentanoate = (S)-3-methyl-2-oxopentanoate + H2O [RHEA:27694]
Step 4 of 4: branched-chain-amino-acid transaminase (EC 2.6.1.42). Genes: AV654_02560 (A0A163XYK3)
  L-valine + 2-oxoglutarate = 3-methyl-2-oxobutanoate + L-glutamate [RHEA:24813]
  L-leucine + 2-oxoglutarate = 4-methyl-2-oxopentanoate + L-glutamate [RHEA:18321]
  L-isoleucine + 2-oxoglutarate = (S)-3-methyl-2-oxopentanoate + L-glutamate [RHEA:24801]

Pathway: L-valine biosynthesis (amino-acid biosynthesis) in Paenibacillus elgii.
